# Pancreatic cancer - Mus pahari (shrew mouse)
KEGG pathway mpah05212
Organism: Mus pahari (shrew mouse) (Eukaryotes > Animals > Mammals > Rodents)
Derived from the reference map by orthology, which does not show that the pathway is active here.
Class: Human Diseases > Cancer: specific types

Infiltrating ductal adenocarcinoma is the most common malignancy of the pancreas. When most investigators use the term 'pancreatic cancer' they are referring to pancreatic ductal adenocarcinoma (PDA). Normal duct epithelium progresses to infiltrating cancer through a series of histologically defined precursors (PanINs). The overexpression of HER-2/neu and activating point mutations in the K-ras gene occur early, inactivation of the p16 gene at an intermediate stage, and the inactivation of p53, SMAD4, and BRCA2 occur relatively late. Activated K-ras engages multiple effector pathways. Although EGF receptors are conventionally regarded as upstream activators of RAS proteins, they can also act as RAS signal transducers via RAS-induced autocrine activation of the EGFR family ligands. Moreover, PDA shows extensive genomic instability and aneuploidy. Telomere attrition and mutations in p53 and BRCA2 are likely to contribute to these phenotypes. Inactivation of the SMAD4 tumour suppressor gene leads to loss of the inhibitory influence of the transforming growth factor-beta signalling pathway.

[Interactions and regulation (reference wiring, genes placed by orthology)]
* Kras activates Pik3cd group (Pik3cd, Pik3ca, Pik3cb, Pik3r1, Pik3r2, Pik3r3), Braf/Raf1/Araf and Ralgds.
* Braf/Raf1/Araf activates Map2k1 by phosphorylation.
* Map2k1 activates Mapk1/Mapk3 and Mapk10/Mapk9/Mapk8 by phosphorylation.
* Ralgds activates Rala/Ralb.
* Rala/Ralb activates Ralbp1 and Pld2/Pld1.
* Pld2/Pld1 activates Phosphatidate.
* Ralbp1 inhibits Rac1 group (Rac1, Cdc42, Rac2, Rac3).
* Phosphatidylinositol-3,4,5-trisphosphate activates Pik3cd group, Arhgef6 and Akt2/Akt1/Akt3.
* Arhgef6 activates Rac1/Rac2/Rac3.
* Rac1/Rac2/Rac3 activates Nfkb1/Rela.
* Akt2/Akt1/Akt3 activates Chuk/Ikbkb/Ikbkg by phosphorylation.
* Akt2/Akt1/Akt3 inhibits Bad and Casp9 by phosphorylation.
* Bad inhibits Bcl2l1.
* Chuk/Ikbkb/Ikbkg activates Nfkb1/Rela.
* Tgfa activates Egfr.
* Egfr binds Erbb2.
* Egf activates Egfr.
* The complex of Erbb2 + Egfr activates Jak1.
* The complex of Erbb2 + Egfr acts indirectly on Pik3cd group.
* Pik3cd group activates Phosphatidylinositol-3,4,5-trisphosphate.
* Akt2/Akt1/Akt3 activates Bcl2l1.
* Akt2/Akt1/Akt3 acts indirectly on Nfkb1/Rela.
* Akt2/Akt1/Akt3 activates Mtor by phosphorylation.
* Mtor activates Rps6kb2/Rps6kb1.
* Nfkb1/Rela induces expression of Vegfa.
* Jak1 activates Stat3 and Stat1 by phosphorylation.
* Stat1 induces expression of Vegfa.
* Stat3 induces expression of Vegfa.
* 110323545 [CDKN2A] dissociates from Cdk4/Cdk6 (missing interaction).
* Cdk4/Cdk6 binds Ccnd1.
* Tp53 has lost its interaction with Cdkn1a, Gadd45a/Gadd45b/Gadd45g, Bax, Bak1, Ddb2 and Polk.
* The complex of Cdk4/Cdk6 + Ccnd1 phosphorylates Rb1.
* Rb1 dissociates from E2f1/E2f2/E2f3.
* Tgfb1/Tgfb2/Tgfb3 activates the complex of Tgfbr1 + Tgfbr2.
* The complex of Tgfbr1 + Tgfbr2 activates Smad2/Smad3 by phosphorylation.
* Smad2/Smad3 binds Smad4.
* Tgfbr1 binds Tgfbr2.
* Brca2 binds Rad51.

[Genes]
* Kras (110316221): GTPase KRas isoform X1 [K07827]
* Pik3cd (110323448): phosphatidylinositol 4,5-bisphosphate 3-kinase catalytic subunit delta isoform isoform X1 [K00922; EC 2.7.1.153]
* Pik3ca (110319750): phosphatidylinositol 4,5-bisphosphate 3-kinase catalytic subunit alpha isoform isoform X1 [K00922; EC 2.7.1.153]
* Pik3cb (110327251): phosphatidylinositol 4,5-bisphosphate 3-kinase catalytic subunit beta isoform isoform X1 [K00922; EC 2.7.1.153]
* Pik3r1 (110328811): phosphatidylinositol 3-kinase regulatory subunit alpha isoform X1 [K02649]
* Pik3r2 (110336420): phosphatidylinositol 3-kinase regulatory subunit beta [K02649]
* Pik3r3 (110322865): phosphatidylinositol 3-kinase regulatory subunit gamma isoform X1 [K02649]
* Arhgef6 (110313556): rho guanine nucleotide exchange factor 6 isoform X1 [K05729]
* Rac1 (110339030): ras-related C3 botulinum toxin substrate 1 isoform X1 [K04392]
* Rac2 (110334678): ras-related C3 botulinum toxin substrate 2 isoform X1 [K07860]
* Rac3 (110331528): ras-related C3 botulinum toxin substrate 3 isoform X1 [K07861]
* Nfkb1 (110319789): nuclear factor NF-kappa-B p105 subunit isoform X1 [K02580]
* Rela (110317041): transcription factor p65 [K04735]
* Akt2 (110317258): RAC-beta serine/threonine-protein kinase isoform X1 [K04456; EC 2.7.11.1]
* Akt1 (110324386): RAC-alpha serine/threonine-protein kinase isoform X1 [K04456; EC 2.7.11.1]
* Akt3 (110322284): RAC-gamma serine/threonine-protein kinase [K04456; EC 2.7.11.1]
* Chuk (110334538): inhibitor of nuclear factor kappa-B kinase subunit alpha [K04467; EC 2.7.11.10]
* Ikbkb (110336182): inhibitor of nuclear factor kappa-B kinase subunit beta isoform X1 [K07209; EC 2.7.11.10]
* Ikbkg (110313464): NF-kappa-B essential modulator isoform X1 [K07210]
* Bad (110326250): bcl2-associated agonist of cell death isoform X1 [K02158]
* Bcl2l1 (110318630): bcl-2-like protein 1 [K04570]
* Casp9 (110323338): caspase-9 isoform X1 [K04399; EC 3.4.22.62]
* Araf (110314283): serine/threonine-protein kinase A-Raf [K08845; EC 2.7.11.1]
* Braf (110316269): serine/threonine-protein kinase B-raf [K04365; EC 2.7.11.1]
* Raf1 (110314893): RAF proto-oncogene serine/threonine-protein kinase isoform X1 [K04366; EC 2.7.11.1]
* Map2k1 (110327244): dual specificity mitogen-activated protein kinase kinase 1 [K04368; EC 2.7.12.2]
* Mapk1 (110329343): mitogen-activated protein kinase 1 isoform X1 [K04371; EC 2.7.11.24]
* Mapk3 (110320020): mitogen-activated protein kinase 3 isoform X1 [K04371; EC 2.7.11.24]
* Mapk10 (110330449): mitogen-activated protein kinase 10 isoform X1 [K04440; EC 2.7.11.24]
* Mapk9 (110332652): mitogen-activated protein kinase 9 isoform X1 [K04440; EC 2.7.11.24]
* Mapk8 (110325466): mitogen-activated protein kinase 8 isoform X1 [K04440; EC 2.7.11.24]
* Ralgds (110317707): ral guanine nucleotide dissociation stimulator isoform X1 [K08732]
* Rala (110333717): ras-related protein Ral-A [K07834]
* Ralb (110321584): ras-related protein Ral-B [K07835]
* Ralbp1 (110335604): ralA-binding protein 1 [K08773]
* Cdc42 (110322847): cell division control protein 42 homolog isoform X1 [K04393]
* Pld2 (110331978): LOW QUALITY PROTEIN: phospholipase D2 [K01115; EC 3.1.4.4]
* Pld1 (110320262): phospholipase D1 isoform X1 [K01115; EC 3.1.4.4]
* Tgfa (110316577): protransforming growth factor alpha [K08774]
* Egf (110320006): pro-epidermal growth factor isoform X1 [K04357]
* Egfr (110330480): epidermal growth factor receptor isoform X1 [K04361; EC 2.7.10.1]
* Erbb2 (110331339): receptor tyrosine-protein kinase erbB-2 [K05083; EC 2.7.10.1]
* Mtor (110323363): serine/threonine-protein kinase mTOR [K07203; EC 2.7.11.1]
* Rps6kb2 (110315992): ribosomal protein S6 kinase beta-2 [K04688; EC 2.7.11.1]
* Rps6kb1 (110331448): ribosomal protein S6 kinase beta-1 isoform X1 [K04688; EC 2.7.11.1]
* Jak1 (110322912): tyrosine-protein kinase JAK1 [K11217; EC 2.7.10.2]
* Stat3 (110332765): signal transducer and activator of transcription 3 isoform X1 [K04692]
* Stat1 (110321139): signal transducer and activator of transcription 1-alpha/beta [K11220]
* Vegfa (110335444): vascular endothelial growth factor [K05448]
* 110323545: cyclin-dependent kinase inhibitor 2A [K06621]
* Cdk4 (110326196): cyclin-dependent kinase 4 [K02089; EC 2.7.11.22]
* Cdk6 (110316496): cyclin-dependent kinase 6 [K02091; EC 2.7.11.22]
* Ccnd1 (110322378): G1/S-specific cyclin-D1 [K04503]
* Rb1 (110325233): retinoblastoma-associated protein [K06618]
* E2f1 (110318578): transcription factor E2F1 [K17454]
* E2f2 (110323461): transcription factor E2F2 [K09389]
* E2f3 (110333784): transcription factor E2F3 isoform X1 [K06620]
* Tp53 (110331731): cellular tumor antigen p53 isoform X1 [K04451]
* Cdkn1a (110338236): cyclin-dependent kinase inhibitor 1 [K06625]
* Gadd45a (110316550): growth arrest and DNA damage-inducible protein GADD45 alpha isoform X1 [K04402]
* Gadd45b (110326839): growth arrest and DNA damage-inducible protein GADD45 beta [K04402]
* Gadd45g (110333844): growth arrest and DNA damage-inducible protein GADD45 gamma [K04402]
* Bax (110320030): apoptosis regulator BAX isoform X1 [K02159]
* Bak1 (110338169): bcl-2 homologous antagonist/killer isoform X1 [K14021]
* Ddb2 (110319597): DNA damage-binding protein 2 isoform X1 [K10140]
* Polk (110329143): DNA polymerase kappa isoform X1 [K03511; EC 2.7.7.7]
* Tgfb1 (110336543): transforming growth factor beta-1 isoform X1 [K13375]
* Tgfb2 (110321649): transforming growth factor beta-2 isoform X1 [K13376]
* Tgfb3 (110324521): transforming growth factor beta-3 [K13377]
* Tgfbr1 (110322784): TGF-beta receptor type-1 isoform X1 [K04674; EC 2.7.11.30]
* Tgfbr2 (110327573): TGF-beta receptor type-2 isoform X1 [K04388; EC 2.7.11.30]
* Smad2 (110332834): mothers against decapentaplegic homolog 2 isoform X1 [K04500]
* Smad3 (110327577): mothers against decapentaplegic homolog 3 [K23605]
* Smad4 (110333204): mothers against decapentaplegic homolog 4 [K04501]
* Brca2 (110312957): breast cancer type 2 susceptibility protein [K08775]
* Rad51 (110318169): DNA repair protein RAD51 homolog 1 isoform X1 [K04482]

[Compounds on the reference map, across all species]
Phosphatidate; Phosphatidylinositol-3,4,5-trisphosphate

[Related pathways]
* MAPK signaling pathway; ErbB signaling pathway; Cell cycle; p53 signaling pathway; PI3K-Akt signaling pathway; Apoptosis; TGF-beta signaling pathway; VEGF signaling pathway; JAK-STAT signaling pathway
